Pentose and glucuronate interconversions - Mycobacterium tuberculosis H37Rv
KEGG pathway mtv00040
Organism: Mycobacterium tuberculosis H37Rv (Prokaryotes > Bacteria > Actinomycetota > Mycobacterium)
Projected from a reference pathway through KEGG orthologs, so not all of it need apply to this organism.
Class: Metabolism > Carbohydrate metabolism

Reactions:
UDP-glucose <=> UDP-glucuronate. UDP-glucose + H2O + 2 NAD+ <=> UDP-glucuronate + 2 NADH + 2 H+ (R00286, EC 1.1.1.22). Catalysed by UDPglucose 6-dehydrogenase: RVBD_0322.
D-Xylulose <=> D-Xylulose 5-phosphate. ATP + D-Xylulose <=> ADP + D-Xylulose 5-phosphate (R01639, EC 2.7.1.17). Catalysed by xylulokinase: RVBD_0729.
D-Glucose 1-phosphate => UDP-glucose. UTP + D-Glucose 1-phosphate <=> Diphosphate + UDP-glucose (R00289, EC 2.7.7.9). Catalysed by UTP--glucose-1-phosphate uridylyltransferase: RVBD_0993.
D-Ribulose 5-phosphate <=> D-Xylulose 5-phosphate (R01529, EC 5.1.3.1). Catalysed by ribulose-phosphate 3-epimerase: RVBD_1408.
D-Ribulose 1-phosphate <=> Glycerone phosphate + Glycolaldehyde (R12696, EC 4.1.2.17). Catalysed by L-fuculose-phosphate aldolase: RVBD_0727c.

Compounds on the reference map, across all species:
Pyruvate; 2-Oxoglutarate; UDP-glucose; D-Glucose 1-phosphate; Glycerone phosphate; Glycerol; UDP-glucuronate; D-Xylose; D-Glucuronate; D-Ribulose 5-phosphate; 2-Dehydro-3-deoxy-D-gluconate; D-Arabinose; D-Xylulose 5-phosphate; L-Arabinose; Glycolaldehyde; D-Ribulose; D-Xylulose; L-Xylulose; D-Galacturonate; Xylitol; 2,5-Dioxopentanoate; Pectate; Ribitol; D-Lyxose; D-Xylonate; L-Ribulose; D-Mannonate; L-Arabitol; D-Tagaturonate; 3-Dehydro-L-gulonate; Pectin; CDP-ribitol; L-Gulonate; D-Altronate; D-Fructuronate; D-Ribitol 5-phosphate; L-Ribulose 5-phosphate; L-Lyxose; D-Arabitol; D-Xylonolactone; Digalacturonate; L-Glyceraldehyde; D-Xylono-1,4-lactone; beta-D-Glucuronoside; L-Xylulose 5-phosphate; 2-Dehydro-3-deoxy-D-xylonate; 5-Dehydro-4-deoxy-D-glucuronate; (4S)-4,6-Dihydroxy-2,5-dioxohexanoate; (4R,5S)-4,5,6-Trihydroxy-2,3-dioxohexanoate; D-Glucuronate 1-phosphate; L-Xylonate; L-Lyxonate; 4-(4-Deoxy-alpha-D-gluc-4-enuronosyl)-D-galacturonate; L-Xylulose 1-phosphate; 3-Dehydro-L-gulonate 6-phosphate; L-Galactonate; 2-Dehydro-3-deoxy-L-galactonate; D-Ribulose 1-phosphate; 4-Deoxy-L-threo-hex-4-enopyranuronate

Related pathways:
Glycolysis / Gluconeogenesis; Citrate cycle (TCA cycle); Pentose phosphate pathway; Galactose metabolism; Ascorbate and aldarate metabolism; Starch and sucrose metabolism; Amino sugar and nucleotide sugar metabolism; Glycerolipid metabolism; Inositol phosphate metabolism; Riboflavin metabolism
